EMBL GEMs Ehrlichia canis str Jake: Transport
Organism: Ehrlichia canis str Jake
31 reactions and 8 genes.
The model file names no subsystems; reactions are grouped by the subsystem or pathway that their identifiers have in BiGG, VMH, KEGG or MetaCyc, so a group may be only a fragment of its pathway.

- 4-Aminobenzoate [extracellular space] <-> 4-Aminobenzoate [cytosol]. 4 aminobenzoate extracellular to cytosol, no gene assigned.
- L-Asparagine [extracellular space] + H+ [extracellular space] <-> L-Asparagine [cytosol] + H+ [cytosol]. L asparagine reversible transport via proton symport, no gene assigned.
- Cadmium [cytosol] + H+ [extracellular space] + Potassium [extracellular space] -> H+ [cytosol] + Potassium [cytosol] + Cadmium [extracellular space]. Cadminum transport out via antiport, encoded by WP_044262096.1.
- Citrate [extracellular space] + H+ [extracellular space] + Nickel [extracellular space] -> Citrate [cytosol] + H+ [cytosol] + Nickel [cytosol]. Citrate transport in via Ni complex, no gene assigned.
- Co2+ [cytosol] <-> Co2+ [extracellular space]. Cobalt (Co+2) transport via diffusion (extracellular to cytoplasm), no gene assigned.
- Cys-Gly [extracellular space] + H+ [extracellular space] -> Cys-Gly [cytosol] + H+ [cytosol]. Cys Gly transport in via symport, no gene assigned.
- Cytidine [extracellular space] + H+ [extracellular space] -> Cytidine [cytosol] + H+ [cytosol]. Cytidine transport in via proton symport, no gene assigned.
- D-Alanine [extracellular space] + H+ [extracellular space] <-> D-Alanine [cytosol] + H+ [cytosol]. D-alanine transport via proton symport, encoded by WP_011304419.1.
- Dodecanoate (n-C12:0) [periplasm] + H+ [periplasm] -> Dodecanoate (n-C12:0) [cytosol] + H+ [cytosol]. Dodecanoate transport via proton symport, no gene assigned.
- Dihydroxyacetone [extracellular space] <-> Dihydroxyacetone [cytosol]. Dihydroxyacetone transport via facilitated diffusion, no gene assigned.
- H+ [extracellular space] + D-Serine [extracellular space] <-> H+ [cytosol] + D-Serine [cytosol]. D-serine transport via proton symport, encoded by WP_011304419.1.
- 2 Phosphate [cytosol] + D-Glucose 1-phosphate [extracellular space] -> D-Glucose 1-phosphate [cytosol] + 2 Phosphate [extracellular space]. Glucose 1 phosphate transport via phosphate antiport, no gene assigned.
- L-Glutamate [extracellular space] + H+ [extracellular space] <-> L-Glutamate [cytosol] + H+ [cytosol]. L glutamate transport via proton symport  reversible, encoded by WP_044262158.1.
- Glycerol 3-phosphate [extracellular space] + H+ [extracellular space] -> Glycerol 3-phosphate [cytosol] + H+ [cytosol]. Glycerol 3 phosphate transport in via proton symport, no gene assigned.
- Glycine betaine [extracellular space] + H+ [extracellular space] <-> Glycine betaine [cytosol] + H+ [cytosol]. Glycine betaine transport via proton symport, reversible, no gene assigned.
- H+ [periplasm] + Hexadecanoate (n-C16:0) [periplasm] -> H+ [cytosol] + Hexadecanoate (n-C16:0) [cytosol]. Hexadecanoate transport via proton symport, no gene assigned.
- H+ [extracellular space] + L-Histidine [extracellular space] <-> H+ [cytosol] + L-Histidine [cytosol]. L histidine reversible transport via proton symport, no gene assigned.
- H+ [extracellular space] + 4-Hydroxyphenylacetate [extracellular space] <-> H+ [cytosol] + 4-Hydroxyphenylacetate [cytosol]. Ydroxyphenylacetate transport in via proton symporter, no gene assigned.
- H+ [extracellular space] + L-Isoleucine [extracellular space] <-> H+ [cytosol] + L-Isoleucine [cytosol]. L isoleucine reversible transport via proton symport, no gene assigned.
- H+ [extracellular space] + Myo-Inositol [extracellular space] <-> H+ [cytosol] + Myo-Inositol [cytosol]. Inositol transport in via proton symport, no gene assigned.
- L-Leucine [periplasm] + Sodium [periplasm] <-> L-Leucine [cytosol] + Sodium [cytosol]. L-leucine transport in via sodium symport, no gene assigned.
- H+ [extracellular space] + D-Mannose 1-phosphate [extracellular space] <-> H+ [cytosol] + D-Mannose 1-phosphate [cytosol]. MAN1P transport inout via proton symport, no gene assigned.
- Magnesium [extracellular space] -> Magnesium [cytosol]. Magnesium transport in/out via permease (no H+), encoded by WP_011304573.1.
- H+ [periplasm] + Octadecanoate (n-C18:0) [periplasm] -> H+ [cytosol] + Octadecanoate (n-C18:0) [cytosol]. Octadecanoate transport via proton symport, no gene assigned.
- H+ [periplasm] + Octadecenoate (n-C18:1) [periplasm] -> H+ [cytosol] + Octadecenoate (n-C18:1) [cytosol]. Octadecenoate transport via proton symport, no gene assigned.
- ATP [cytosol] + H2O [cytosol] + Phosphate [extracellular space] -> ADP [cytosol] + H+ [cytosol] + 2 Phosphate [cytosol]. Phosphate transport via ABC system (EC 3.6.3.27), encoded by WP_011304690.1 or (WP_011304274.1 and WP_011304279.1 and WP_011304650.1 and WP_011304690.1).
- Sulfur [extracellular space] <-> Sulfur [cytosol]. Sulfur diffusion, spontaneous (no gene).
- H+ [extracellular space] + L-Threonine [extracellular space] <-> H+ [cytosol] + L-Threonine [cytosol]. L threonine reversible transport via proton symport, no gene assigned.
- H+ [extracellular space] + L-Tryptophan [extracellular space] <-> H+ [cytosol] + L-Tryptophan [cytosol]. L tryptophan reversible transport via proton symport, no gene assigned.
- H+ [periplasm] + Tetradecanoate (n-C14:0) [periplasm] -> H+ [cytosol] + Tetradecanoate (n-C14:0) [cytosol]. Tetradecanoate transport via proton symport, no gene assigned.
- Zinc [cytosol] + H+ [extracellular space] + Potassium [extracellular space] -> H+ [cytosol] + Potassium [cytosol] + Zinc [extracellular space]. Zinc transport out via antiport, encoded by WP_044262096.1.